MapMan bin: Redox homeostasis > glutathione-based redox regulation > glutathione biosynthesis > glutathione synthetase (GS)
Species: Pisum sativum
Database: MapMan bin assignment (PLAZA 5.0)
Identifier: 10.3.1.2
Parent bin: Redox homeostasis > glutathione-based redox regulation > glutathione biosynthesis

Genes assigned to this bin (3):
- Psat1g075760
- Psat3g009360
- Psat3g009920
